Organism: Equus caballus

Receptors in cell-cell communication lists:
1. ACKR1: listed by ConnectomeDB2025; inferred from the human pair; PMID 15358176
2. CXCR2: listed by ConnectomeDB2025; inferred from the human pair; PMID 10188995, 1379593, 15282370, 17197447, 1840701, 8137938, 8940121, 11511101, 8626516, 8702798
3. SDC1: listed by ConnectomeDB2025; inferred from the human pair; PMID 12902511
4. SDC2: listed by ConnectomeDB2025; inferred from the human pair; PMID 14527339

Ligand: CXCL8
Protein name: Interleukin-8